C5-Branched dibasic acid metabolism - Microbacterium rhizosphaerae
KEGG pathway mrg00660
Organism: Microbacterium rhizosphaerae (Prokaryotes > Bacteria > Actinomycetota > Microbacterium)
Projected from a reference pathway through KEGG orthologs, so not all of it need apply to this organism.
Class: Metabolism > Carbohydrate metabolism

## Isoleucine biosynthesis, pyruvate => 2-oxobutanoate (module M00535, partly present)
1. Pyruvate => (R)-2-Methylmalate. Reaction R07399. No gene is listed for this step.
2. (R)-2-Methylmalate <=> 2-Methylmaleate. (R)-2-Methylmalate <=> 2-Methylmaleate + H2O (R03896, EC 4.2.1.35). Catalysed by 3-isopropylmalate/(R)-2-methylmalate dehydratase large subunit: leuC (SM116_10720); 3-isopropylmalate/(R)-2-methylmalate dehydratase small subunit: leuD (SM116_10715).
3. 2-Methylmaleate <=> D-erythro-3-Methylmalate. 2-Methylmaleate + H2O <=> D-erythro-3-Methylmalate (R03898, EC 4.2.1.35). Catalysed by 3-isopropylmalate/(R)-2-methylmalate dehydratase large subunit: leuC; 3-isopropylmalate/(R)-2-methylmalate dehydratase small subunit: leuD.
4. D-erythro-3-Methylmalate <=> 2-Oxobutanoate. 2-Oxobutanoate + CO2 + NADH + H+ <=> D-erythro-3-Methylmalate + NAD+ (R00994, EC 1.1.1.85). Catalysed by 3-isopropylmalate dehydrogenase: SM116_11140.

## Further reactions
  Pyruvate => Parapyruvate. Parapyruvate <=> 2 Pyruvate (R00008, EC 4.1.3.17). Catalysed by 4-hydroxy-4-methyl-2-oxoglutarate aldolase: ligK (SM116_16205).
  Pyruvate => (S)-2-Acetolactate. (S)-2-Acetolactate + CO2 <=> 2 Pyruvate (R00226, EC 2.2.1.6). Catalysed by acetolactate synthase I/II/III large subunit: SM116_03375, SM116_05280, SM116_11210; acetolactate synthase I/III small subunit: ilvN (SM116_11205).
  Itaconate <=> Itaconyl-CoA. ATP + Itaconate + CoA <=> ADP + Orthophosphate + Itaconyl-CoA (R02404, EC 6.2.1.5). Catalysed by succinyl-CoA synthetase alpha subunit: sucD (SM116_04920); succinyl-CoA synthetase beta subunit: sucC (SM116_04915).
